Organism: Magnolia biondii
Source: MapMan bin assignment (PLAZA 5.0)

Genes assigned to this bin (1):
- MBI02_g29711_MAGBIO

MapMan bin: Photosynthesis > photophosphorylation > chlororespiration > NADH dehydrogenase-like (NDH) complex > lumen subcomplex L > component PnsL3/PQL2
Identifier: 1.1.8.1.4.3
Parent bin: Photosynthesis > photophosphorylation > chlororespiration > NADH dehydrogenase-like (NDH) complex > lumen subcomplex L
